EMBL GEMs Streptomyces yerevanensis NRRL B 16943: Glyoxylate Metabolism
Organism: Streptomyces yerevanensis NRRL B 16943
5 reactions and 5 genes.
The model file names no subsystems; reactions are grouped by the subsystem or pathway that their identifiers have in BiGG, VMH, KEGG or MetaCyc, so a group may be only a fragment of its pathway.

reaction | equation | compartment | EC | gene rule | PMID
GLXCL: Glyoxalate carboligase | 2 Glyoxylate + H+ -> 2-Hydroxy-3-oxopropanoate + CO2 | cytosol | 4.1.1.47 | WP_033324642.1 | -
GLYCK: Glycerate kinase | ATP + (R)-Glycerate -> 3-Phospho-D-glycerate + ADP + H+ | cytosol | 2.7.1.31 | WP_033327384.1 or WP_078491758.1 | -
GLYCLTDx: Glycolate dehydrogenase (NAD) | Glyoxylate + H+ + NADH -> Glycolate + NAD+ | cytosol | 1.1.1.79 | WP_033318779.1 or WP_078491835.1 | -
GLYCLTDy: Glycolate dehydrogenase (NADP) | Glyoxylate + H+ + NADPH -> Glycolate + NADP+ | cytosol | 1.1.1.79 | WP_078491835.1 | -
OXACOAL | ATP + CoA + Oxalate -> AMP + Oxalyl-CoA + Diphosphate | cytosol | 6.2.1.8 | - | -